# Coenzyme metabolism > iron-sulfur cluster assembly machinery > mitochondrial ISC system > transfer phase

Organism: Solanum tuberosum
Source: MapMan bin assignment (PLAZA 5.0)

Coenzyme metabolism > iron-sulfur cluster assembly machinery > mitochondrial ISC system > transfer phase > scaffold protein (ISC-A) (2):
- LOC102579378 (iron-sulfur assembly protein IscA-like 1, mitochondrial)
- PGSC0003DMG402002701

Coenzyme metabolism > iron-sulfur cluster assembly machinery > mitochondrial ISC system > transfer phase > scaffold protein (NFU4/5) (1):
LOC102600428

Coenzyme metabolism > iron-sulfur cluster assembly machinery > mitochondrial ISC system > transfer phase > assembly factor (INDL) (1):
LOC102588488

Coenzyme metabolism > iron-sulfur cluster assembly machinery > mitochondrial ISC system > transfer phase > assembly factor (IBA57) (1):
PGSC0003DMG400003935

Coenzyme metabolism > iron-sulfur cluster assembly machinery > mitochondrial ISC system > transfer phase > chaperone (HSCA) (2):
LOC102582209, LOC102606158

Coenzyme metabolism > iron-sulfur cluster assembly machinery > mitochondrial ISC system > transfer phase > chaperone (HSCB) (1):
- LOC102596654 (co-chaperone protein HscB)

Identifier: 7.11.2.2
Parent bin: Coenzyme metabolism > iron-sulfur cluster assembly machinery > mitochondrial ISC system
Child terms with annotated genes: Coenzyme metabolism > iron-sulfur cluster assembly machinery > mitochondrial ISC system > transfer phase > scaffold protein (ISC-A) (2); Coenzyme metabolism > iron-sulfur cluster assembly machinery > mitochondrial ISC system > transfer phase > scaffold protein (NFU4/5) (1); Coenzyme metabolism > iron-sulfur cluster assembly machinery > mitochondrial ISC system > transfer phase > assembly factor (INDL) (1); Coenzyme metabolism > iron-sulfur cluster assembly machinery > mitochondrial ISC system > transfer phase > assembly factor (IBA57) (1); Coenzyme metabolism > iron-sulfur cluster assembly machinery > mitochondrial ISC system > transfer phase > chaperone (HSCA) (2); Coenzyme metabolism > iron-sulfur cluster assembly machinery > mitochondrial ISC system > transfer phase > chaperone (HSCB) (1)
